Organism: Oryza sativa Japonica Group
Source: MapMan bin assignment (MapMan store resource 541)

Genes assigned to this bin (1):
- LOC4345185 (uncharacterized LOC4345185)

MapMan bin: Cell division > cell cycle organisation > chromosome segregation > centromere assembly and maintenance > chromosome passenger complex (CPC) > component BORR
Identifier: 13.2.3.2.1.3
Parent bin: Cell division > cell cycle organisation > chromosome segregation > centromere assembly and maintenance > chromosome passenger complex (CPC)
